LPS core biosynthesis in Catalinimonas alkaloidigena

Class: Bacterial outer membrane biogenesis. Proteins placed by automatic annotation (unreviewed entries).

Member: lipid IVA 3-deoxy-D-manno-octulosonic acid transferase (EC 2.4.99.12). Genes: SAMN05421823_10910 (A0A1G9NX08)
  lipid IVA (E. coli) + CMP-3-deoxy-beta-D-manno-octulosonate = alpha-Kdo-(2->6)-lipid IVA (E. coli) + CMP + H(+) [RHEA:28066]
